Reactions with no subsystem in Laminaria digitata (part 2 of 26)
Subsystem of phaeogem Laminaria digitata MALE, a genome-scale metabolic model of Laminaria digitata. It holds 1494 reactions and 8604 genes.

reaction | equation | compartment | EC | gene rule | PMID
TMADh | trimethylamine + H2O + an oxidized electron-transfer flavoprotein + H+ <-> dimethylamine + formaldehyde + a reduced electron-transfer flavoprotein | cytosol | - | (L_digitata_M_contig62822_1_1) or (L_digitata_M_contig108064_1_1) or (L_digitata_M_contig140138_1_1) | -
N,N-Dimethylformamide amidohydrolase | H2O + N,N-Dimethylformamide <-> dimethylamine + formate | cytosol | - | L_digitata_M_contig56884_2_1 | -
RXN-19490 | formyl-CoA + succinate <-> formate + succinyl-CoA | cytosol | - | (L_digitata_M_contig129340_1_1) or (L_digitata_M_contig47541_1_1) or (L_digitata_M_contig94151_1_1) or (L_digitata_M_contig83736_1_1) or (L_digitata_M_contig90044_1_1 and L_digitata_M_contig116481_1_1) | -
ornithine N-succinyltransferase | L-ornithine + succinyl-CoA -> N2-succinyl-L-ornithine + CoA + H+ | cytosol | - | L_digitata_M_contig118602_1_1 | -
ETF-QO | a ubiquinone + a reduced electron-transfer flavoprotein -> a ubiquinol + an oxidized electron-transfer flavoprotein + H+ | cytosol | - | (L_digitata_M_contig3528_1_1) or (L_digitata_M_contig8910_1_1) or (L_digitata_M_contig127912_1_1) or (L_digitata_M_contig11006_1_1) or (L_digitata_M_contig113489_1_1 and L_digitata_M_contig4197_1_1 and L_digitata_M_contig61675_1_1) or (L_digitata_M_contig4197_1_1 and L_digitata_M_contig113489_1_1 and L_digitata_M_contig3528_1_1 and L_digitata_M_contig127912_1_1 and L_digitata_M_contig61675_1_1) or (L_digitata_M_contig113489_1_1 and L_digitata_M_contig4197_1_1 and L_digitata_M_contig3528_1_1 and L_digitata_M_contig61675_1_1) or (L_digitata_M_contig113489_1_1 and L_digitata_M_contig61675_1_1) or (L_digitata_M_contig64371_2_1) or (L_digitata_M_contig2772_3_1) or (L_digitata_M_contig2772_3_1 and L_digitata_M_contig11006_1_1) | -
glutaryl coenzyme A dehydrogenase | glutaryl-CoA + an oxidized electron-transfer flavoprotein + 2 H+ -> crotonyl-CoA + CO2 + a reduced electron-transfer flavoprotein | cytosol | - | (L_digitata_M_contig27216_1_1) or (L_digitata_M_contig83919_2_1) or (L_digitata_M_contig131281_1_1) or (L_digitata_M_contig96653_1_1) or (L_digitata_M_contig96653_1_1 and L_digitata_M_contig544_1_3) or (L_digitata_M_contig83919_2_1 and L_digitata_M_contig131281_1_1) or (L_digitata_M_contig96653_1_1 and L_digitata_M_contig544_1_3 and L_digitata_M_contig131281_1_1 and L_digitata_M_contig83919_2_1) or (L_digitata_M_contig74691_1_1) | -
N,N-dimethylglycine oxidase | an oxidized electron-transfer flavoprotein + H+ + N,N-dimethylglycine + H2O -> sarcosine + formaldehyde + a reduced electron-transfer flavoprotein | cytosol | - | (L_digitata_M_contig100424_1_1) or (L_digitata_M_contig64920_1_1) or (L_digitata_M_contig115873_1_1) or (L_digitata_M_contig59873_1_1) or (L_digitata_M_contig50978_4_1) or (L_digitata_M_contig85060_1_1) or (L_digitata_M_contig135384_1_1) | -
RXN-17811 | an N6-methyladenine in mRNA + 2-oxoglutarate + dioxygen <-> succinate + CO2 + an adenine in mRNA + formaldehyde | cytosol | - | (L_digitata_M_contig12058_1_1) or (L_digitata_M_contig13069_1_3) | -
RXN-21602 | formaldehyde + H2O + 2 an oxidized ferredoxin [iron-sulfur] cluster -> formate + 3 H+ + 2 a reduced ferredoxin [iron-sulfur] cluster | cytosol | - | L_digitata_M_contig101708_1_1 | -
ATP-dependent ferredoxin:protochlorophyllide-a 7,8-oxidoreductase | protochlorophyllide a + 2 a reduced ferredoxin [iron-sulfur] cluster + 2 ATP + 2 H2O -> chlorophyllide a + 2 an oxidized ferredoxin [iron-sulfur] cluster + 2 ADP + 2 phosphate | cytosol | - | L_digitata_M_contig123538_1_1 and L_digitata_M_contig85776_1_1 and L_digitata_M_contig148988_1_1 | -
RXN-13398 | chlorophyllide a + 2 dioxygen + 2 NADPH + 2 H+ -> chlorophyllide b + 3 H2O + 2 NADP+ | cytosol | - | (L_digitata_M_contig18894_1_1) or (L_digitata_M_contig2261_1_1) or (L_digitata_M_contig23011_1_1) or (L_digitata_M_contig6282_7_1) or (L_digitata_M_contig18894_1_1 and L_digitata_M_contig6282_2_1) or (L_digitata_M_contig88755_1_1 and L_digitata_M_contig6282_8_1) | -
AOR | an aldehyde + H2O + 2 an oxidized ferredoxin [iron-sulfur] cluster -> a carboxylate + 3 H+ + 2 a reduced ferredoxin [iron-sulfur] cluster | cytosol | - | L_digitata_M_contig101708_1_1 | -
cholest-4-en-3-one 26-monooxygenase | cholesterol + 6 a reduced ferredoxin [iron-sulfur] cluster + 5 H+ + 3 dioxygen -> (25S)-3β-hydroxycholest-5-en-26-oate + 6 an oxidized ferredoxin [iron-sulfur] cluster + 4 H2O | cytosol | - | (L_digitata_M_contig87319_1_1) or (L_digitata_M_contig146775_1_1) or (L_digitata_M_contig132985_1_1) | -
3-(indol-3-yl)pyruvate synthase (ferredoxin) | (indol-3-yl)pyruvate + CoA + 2 an oxidized ferredoxin [iron-sulfur] cluster -> (indol-3 yl)acetyl-CoA + CO2 + 2 a reduced ferredoxin [iron-sulfur] cluster + H+ | cytosol | - | (L_digitata_M_contig89374_1_1 and L_digitata_M_contig78968_1_1) or (L_digitata_M_contig118756_2_1) or (L_digitata_M_contig148003_1_1) or (L_digitata_M_contig114870_1_1) or (L_digitata_M_contig114343_1_1) or (L_digitata_M_contig147212_2_1) or (L_digitata_M_contig41699_1_1) or (L_digitata_M_contig147998_1_1) or (L_digitata_M_contig86889_1_1) or (L_digitata_M_contig155216_1_1) or (L_digitata_M_contig79413_1_1) or (L_digitata_M_contig106015_1_1) | -
zeaxanthin epoxidase | zeaxanthin + 4 a reduced ferredoxin [iron-sulfur] cluster + 4 H+ + 2 dioxygen -> violaxanthin + 4 an oxidized ferredoxin [iron-sulfur] cluster + 2 H2O | cytosol | - | (L_digitata_M_contig35970_2_1) or (L_digitata_M_contig48644_1_1) or (L_digitata_M_contig124857_1_1 and L_digitata_M_contig70327_1_1 and L_digitata_M_contig144230_1_1 and L_digitata_M_contig8598_1_1 and L_digitata_M_contig64481_1_1) or (L_digitata_M_contig124857_1_1 and L_digitata_M_contig70327_1_1 and L_digitata_M_contig35970_2_1 and L_digitata_M_contig144230_1_1 and L_digitata_M_contig8598_1_1 and L_digitata_M_contig64481_1_1) or (L_digitata_M_contig64481_1_1) | -
violaxanthin de-epoxidase | violaxanthin + 2 L-ascorbate -> zeaxanthin + 2 dehydroascorbate + 2 H2O | cytosol | - | (L_digitata_M_contig2186_1_1) or (L_digitata_M_contig44981_1_1 and L_digitata_M_contig22521_1_1) or (L_digitata_M_contig29373_1_1) or (L_digitata_M_contig2560_6_1) or (L_digitata_M_contig44981_1_1) or (L_digitata_M_contig2560_6_1 and L_digitata_M_contig29373_1_1) or (L_digitata_M_contig22521_1_1) | -
RXN-12862 | dehydroascorbate + H2O + H+ -> dehydroascorbate (bicyclic form) | cytosol | - | - | -
dehydroascorbate hydrolase | dehydroascorbate (bicyclic form) -> H+ + 2,3-didehydro-L-gulonate | cytosol | - | - | -
RXN-14474 | a 2-oxo carboxylate + CoA + 2 an oxidized ferredoxin [iron-sulfur] cluster -> an acyl-CoA + CO2 + 2 a reduced ferredoxin [iron-sulfur] cluster + H+ | cytosol | - | (L_digitata_M_contig59503_1_1 and L_digitata_M_contig107171_1_1) or (L_digitata_M_contig111804_1_1) or (L_digitata_M_contig59503_2_1) or (L_digitata_M_contig75538_1_1) or (L_digitata_M_contig152389_1_1) or (L_digitata_M_contig89412_1_1) or (L_digitata_M_contig136867_2_1) or (L_digitata_M_contig122252_1_1) | -
Cro-PG | an acyl-CoA + 2 a ferrocytochrome b5 + dioxygen + 2 H+ -> an (11Z)-enoyl-CoA + 2 a ferricytochrome b5 + 2 H2O | cytosol | - | (L_digitata_M_contig50107_3_1 and L_digitata_M_contig41954_1_1 and L_digitata_M_contig108564_1_1) or (L_digitata_M_contig50107_3_1 and L_digitata_M_contig41954_1_1) or (L_digitata_M_contig19778_3_1) | -
NADH 5alpha-reductase | NADH + 2 a ferricytochrome b5 -> 2 a ferrocytochrome b5 + NAD+ + H+ | cytosol | - | (L_digitata_M_contig42411_1_1) or (L_digitata_M_contig29051_2_1 and L_digitata_M_contig93878_1_1) or (L_digitata_M_contig49407_1_1 and L_digitata_M_contig13164_1_1) or (L_digitata_M_contig13164_1_1) or (L_digitata_M_contig10079_1_1) or (L_digitata_M_contig8162_1_1 and L_digitata_M_contig53653_1_1) or (L_digitata_M_contig93878_1_1) or (L_digitata_M_contig95836_1_1) or (L_digitata_M_contig95836_1_1 and L_digitata_M_contig39395_1_1) or (L_digitata_M_contig49407_1_1) or (L_digitata_M_contig12747_1_1) or (L_digitata_M_contig53653_1_1) or (L_digitata_M_contig8162_1_1) or (L_digitata_M_contig10079_1_1 and L_digitata_M_contig2399_1_1) or (L_digitata_M_contig39395_1_1) or (L_digitata_M_contig34353_1_2 and L_digitata_M_contig72405_1_1 and L_digitata_M_contig148065_1_1 and L_digitata_M_contig89190_1_1 and L_digitata_M_contig88248_1_1) or (L_digitata_M_contig11960_1_1 and L_digitata_M_contig9497_2_2) | -
C-4 methylsterol oxidase | 4,4-dimethyl-5α-cholest-7-en-3β-ol + 3 dioxygen + 6 a ferrocytochrome b5 + 5 H+ -> 3β-hydroxy-4β-methyl-5α-cholest-7-ene-4α-carboxylate + 6 a ferricytochrome b5 + 4 H2O | cytosol | - | L_digitata_M_contig91723_1_1 and L_digitata_M_contig50081_1_2 | -
RXN-16378 | a Δ7-sterol + dioxygen + 2 a ferrocytochrome b5 + 2 H+ <-> a Δ5,7-sterol + 2 H2O + 2 a ferricytochrome b5 | cytosol | - | (L_digitata_M_contig9768_1_1) or (L_digitata_M_contig8225_3_1) or (L_digitata_M_contig137509_1_1) or (L_digitata_M_contig9768_1_1 and L_digitata_M_contig137509_1_1 and L_digitata_M_contig44298_1_1) or (L_digitata_M_contig9768_1_1 and L_digitata_M_contig44298_1_1) | -
RXN-16065 | palmitoyl-CoA + dioxygen + 2 a ferrocytochrome b5 + 2 H+ -> sapienoyl-CoA + 2 H2O + 2 a ferricytochrome b5 | cytosol | - | (L_digitata_M_contig50107_3_1) or (L_digitata_M_contig82459_1_1) | -
RXN-16111 | a [glycerolipid]-adrenate + dioxygen + 2 a ferrocytochrome b5 + 2 H+ -> a [glycerolipid]-(4Z,7Z,10Z,13Z,16Z)-docosapentaenoate + 2 a ferricytochrome b5 + 2 H2O | cytosol | - | (L_digitata_M_contig50107_3_1 and L_digitata_M_contig41954_1_1) or (L_digitata_M_contig41954_1_1) or (L_digitata_M_contig2466_3_1) or (L_digitata_M_contig82459_1_1) | -
RXN-16374 | a sphingosine ceramide + dioxygen + 2 a ferrocytochrome b5 + 2 H+ -> a (4E,8E)-sphinga-4,8-dienine ceramide + 2 a ferricytochrome b5 + 2 H2O | cytosol | - | (L_digitata_M_contig1069_1_1) or (L_digitata_M_contig22062_1_1) or (L_digitata_M_contig1069_1_1 and L_digitata_M_contig58286_1_1 and L_digitata_M_contig87274_1_1) or (L_digitata_M_contig58286_1_1) | -
RXN-16336 | S-adenosyl-L-methionine + a (4E,8E)-sphinga-4,8-dienine ceramide -> S-adenosyl-L-homocysteine + H+ + a 9-methyl-(4E,8E)-sphinga-4,8-dienine ceramide | cytosol | - | L_digitata_M_contig95814_1_1 and L_digitata_M_contig132694_1_1 and L_digitata_M_contig151326_1_1 and L_digitata_M_contig140766_1_1 and L_digitata_M_contig75438_2_1 and L_digitata_M_contig117920_1_1 | -
RXN-16889 | S-adenosyl-L-methionine + a [protein]-L-arginine <-> S-adenosyl-L-homocysteine + a [protein]-Nω-methyl-L-arginine + H+ | cytosol | - | (L_digitata_M_contig18384_1_1) or (L_digitata_M_contig10913_2_1 and L_digitata_M_contig11256_1_2) or (L_digitata_M_contig541_9_1) or (L_digitata_M_contig73101_1_1 and L_digitata_M_contig50336_1_1) or (L_digitata_M_contig63819_1_1 and L_digitata_M_contig36511_3_1 and L_digitata_M_contig6249_2_1) or (L_digitata_M_contig3864_1_1) or (L_digitata_M_contig20234_1_1 and L_digitata_M_contig73101_1_1 and L_digitata_M_contig50336_1_1) or (L_digitata_M_contig2324_1_1) or (L_digitata_M_contig36511_1_1 and L_digitata_M_contig63819_1_1 and L_digitata_M_contig36511_3_1 and L_digitata_M_contig6249_2_1) or (L_digitata_M_contig24782_1_1) or (L_digitata_M_contig8662_1_1 and L_digitata_M_contig13065_1_1 and L_digitata_M_contig65859_1_1 and L_digitata_M_contig8662_3_1) or (L_digitata_M_contig10913_2_1) or (L_digitata_M_contig13065_1_1) or (L_digitata_M_contig40358_2_1) or (L_digitata_M_contig8662_1_1 and L_digitata_M_contig65859_1_1) or (L_digitata_M_contig36511_1_1) or (L_digitata_M_contig26415_1_1) or (L_digitata_M_contig50336_1_1) or (L_digitata_M_contig36511_3_1 and L_digitata_M_contig6249_2_1) or (L_digitata_M_contig65859_1_1) or (L_digitata_M_contig11256_1_2) or (L_digitata_M_contig63819_1_1) or (L_digitata_M_contig8662_3_1) or (L_digitata_M_contig66292_1_1) or (L_digitata_M_contig8662_1_1) or (L_digitata_M_contig201_1_2) or (L_digitata_M_contig53139_1_1 and L_digitata_M_contig16481_2_1) or (L_digitata_M_contig20234_1_1) | -
S-Adenosyl-L-homocysteine aminohydrolase | H+ + S-adenosyl-L-homocysteine + H2O -> ammonium + S-inosyl-L-homocysteine | cytosol | - | (L_digitata_M_contig148669_1_1) or (L_digitata_M_contig142251_1_1 and L_digitata_M_contig132770_2_1) or (L_digitata_M_contig62311_3_1) or (L_digitata_M_contig62316_1_1) or (L_digitata_M_contig148869_1_1) or (L_digitata_M_contig115787_1_1) or (L_digitata_M_contig78253_1_1) or (L_digitata_M_contig85325_4_1) or (L_digitata_M_contig150317_1_1) | -
RXN-16375 | a phytoceramide + dioxygen + 2 a ferrocytochrome b5 + 2 H+ -> an (8Z)-4-hydroxy-sphing-8-enine-ceramide + 2 a ferricytochrome b5 + 2 H2O | cytosol | - | (L_digitata_M_contig1069_1_1 and L_digitata_M_contig58286_1_1 and L_digitata_M_contig87274_1_1) or (L_digitata_M_contig1069_1_1) | -
2-acylglycerol O-acyltransferase | an acyl-CoA + a 2-acylglycerol -> a 1,2-diglyceride + CoA | cytosol | - | (L_digitata_M_contig110115_1_1 and L_digitata_M_contig59260_1_1) or (L_digitata_M_contig26675_1_1) or (L_digitata_M_contig26675_1_1 and L_digitata_M_contig92115_1_1) or (L_digitata_M_contig13789_1_2) or (L_digitata_M_contig33075_2_1) or (L_digitata_M_contig61514_1_1 and L_digitata_M_contig6037_1_1) or (L_digitata_M_contig3827_1_1) or (L_digitata_M_contig92115_1_1) or (L_digitata_M_contig2090_5_1) or (L_digitata_M_contig12945_1_1) | -
1-alkenylglycerophosphocholine O-acyltransferase | a 1-(1-alkenyl)-sn-glycero-3-phosphocholine + an acyl-CoA -> a plasmenylcholine + CoA | cytosol | - | L_digitata_M_contig33882_2_1 | -
RXN-17750 | a plasmenylcholine + H2O -> phosphocholine + a 2-acyl-1-Z-alk-1-enyl-sn-glycerol + H+ | cytosol | - | L_digitata_M_contig37722_1_1 | -
acyl-CoA:retinol O-acyltransferase | all-trans-retinol + an acyl-CoA <-> an all-trans-retinyl ester + CoA | cytosol | - | (L_digitata_M_contig61514_1_1 and L_digitata_M_contig6037_1_1) or (L_digitata_M_contig18310_1_1 and L_digitata_M_contig15411_2_1 and L_digitata_M_contig2299_1_1) | -
RXN-19427 | 2-oleoylglycerol + an acyl-CoA -> a 1-acyl,2-oleoyl-sn-glycerol + CoA | cytosol | - | (L_digitata_M_contig110115_1_1 and L_digitata_M_contig59260_1_1) or (L_digitata_M_contig26675_1_1 and L_digitata_M_contig92115_1_1) or (L_digitata_M_contig26675_1_1) or (L_digitata_M_contig61514_1_1 and L_digitata_M_contig6037_1_1) or (L_digitata_M_contig13789_1_2) or (L_digitata_M_contig33075_2_1) or (L_digitata_M_contig3827_1_1) or (L_digitata_M_contig92115_1_1) or (L_digitata_M_contig2090_5_1) or (L_digitata_M_contig12945_1_1) | -
RXN-20352 | an acyl-CoA + sphingosine -> a sphingosine ceramide + CoA + H+ | cytosol | - | (L_digitata_M_contig15078_2_1 and L_digitata_M_contig15078_1_1) or (L_digitata_M_contig8567_1_1) | -
RXN-20403 | an acyl-CoA + a sphinga-4,8-dienine -> a (4E)-4-sphinga-4,8-dienine ceramide + CoA + H+ | cytosol | - | (L_digitata_M_contig15078_2_1 and L_digitata_M_contig15078_1_1) or (L_digitata_M_contig8567_1_1) | -
RXN-20404 | an acyl-CoA + (4E,8Z)-sphinga-4,8-dienine -> a (4E,8Z)-4-sphinga-4,8-dienine ceramide + CoA + H+ | cytosol | - | (L_digitata_M_contig15078_2_1 and L_digitata_M_contig15078_1_1) or (L_digitata_M_contig8567_1_1) | -
RXN-20405 | an acyl-CoA + (4E,8E)-sphinga-4,8-dienine -> a (4E,8E)-sphinga-4,8-dienine ceramide + CoA + H+ | cytosol | - | (L_digitata_M_contig15078_2_1 and L_digitata_M_contig15078_1_1) or (L_digitata_M_contig8567_1_1) | -
acyl-CoA:sphingosine N-acyltransferase | an acyl-CoA + a sphingoid base -> a ceramide + CoA + H+ | cytosol | - | (L_digitata_M_contig15078_2_1 and L_digitata_M_contig15078_1_1) or (L_digitata_M_contig8567_1_1) | -
SM synthase | a ceramide + a phosphatidylcholine <-> a sphingomyelin + a 1,2-diacyl-sn-glycerol | cytosol | - | L_digitata_M_contig54125_1_1 and L_digitata_M_contig107784_1_1 | -
PDAT | a 1,2-diacyl-sn-glycerol + a phospholipid -> a triacyl-sn-glycerol + a lysophospholipid | cytosol | - | (L_digitata_M_contig50166_1_1) or (L_digitata_M_contig32656_1_1) | -
RXN-21069 | a lysophospholipid + H2O -> a carboxylate + a glycerophosphodiester + H+ | cytosol | - | L_digitata_M_contig140509_1_1 | -
neutral sphingomyelinase | a sphingomyelin + H2O -> a ceramide + phosphocholine + H+ | cytosol | - | (L_digitata_M_contig37722_1_1) or (L_digitata_M_contig19290_1_1) | -
CDP-choline:N-acylsphingosine cholinephosphotransferase | a ceramide + CDP-choline -> a sphingomyelin + CMP + H+ | cytosol | - | L_digitata_M_contig54125_1_1 and L_digitata_M_contig107784_1_1 | -
RXN-21845 | a 1-phosphatidyl-1D-myo-inositol + a ceramide -> a 1,2-diacyl-sn-glycerol + an inositol-phosphoceramide | cytosol | - | (L_digitata_M_contig12662_1_1) or (L_digitata_M_contig28137_1_1) | -
RXN-16053 | a [glycerolipid]-palmitate + dioxygen + 2 a reduced ferredoxin [iron-sulfur] cluster + 2 H+ -> a [glycerolipid]-(3E)-hexadec-3-enoate + 2 H2O + 2 an oxidized ferredoxin [iron-sulfur] cluster | cytosol | - | (L_digitata_M_contig74442_2_1 and L_digitata_M_contig136070_1_1) or (L_digitata_M_contig53123_1_1) or (L_digitata_M_contig53123_1_1 and L_digitata_M_contig74442_2_1 and L_digitata_M_contig136070_1_1) or (L_digitata_M_contig74442_2_1) or (L_digitata_M_contig48477_1_1 and L_digitata_M_contig10860_1_1) | -
RXN-21603 | acetaldehyde + H2O + 2 an oxidized ferredoxin [iron-sulfur] cluster -> acetate + 3 H+ + 2 a reduced ferredoxin [iron-sulfur] cluster | cytosol | - | L_digitata_M_contig101708_1_1 | -
RXN-17547 | 2 H+ + butachlor + dioxygen + 2 a reduced ferredoxin [iron-sulfur] cluster -> butyl formate + 2-chloro-N-(2,6-diethylphenyl)acetamide + 2 an oxidized ferredoxin [iron-sulfur] cluster + H2O | cytosol | - | L_digitata_M_contig23011_1_1 | -
RXN-21604 | crotonaldehyde + H2O + 2 an oxidized ferredoxin [iron-sulfur] cluster -> crotonate + 3 H+ + 2 a reduced ferredoxin [iron-sulfur] cluster | cytosol | - | L_digitata_M_contig101708_1_1 | -
RXN-17548 | alachlor + dioxygen + 2 a reduced ferredoxin [iron-sulfur] cluster + 2 H+ -> 2-chloro-N-(2,6-diethylphenyl)acetamide + methyl formate + 2 an oxidized ferredoxin [iron-sulfur] cluster + H2O | cytosol | - | L_digitata_M_contig23011_1_1 | -
RXN-21605 | 1-butanal + H2O + 2 an oxidized ferredoxin [iron-sulfur] cluster -> butanoate + 3 H+ + 2 a reduced ferredoxin [iron-sulfur] cluster | cytosol | - | L_digitata_M_contig101708_1_1 | -
RXN-17549 | acetochlor + dioxygen + 2 a reduced ferredoxin [iron-sulfur] cluster + 2 H+ -> 2-chloro-N-(2-ethyl,6-methylphenyl)acetamide + ethyl formate + 2 an oxidized ferredoxin [iron-sulfur] cluster + H2O | cytosol | - | L_digitata_M_contig23011_1_1 | -
RXN-21606 | 1-propanal + H2O + 2 an oxidized ferredoxin [iron-sulfur] cluster -> propanoate + 3 H+ + 2 a reduced ferredoxin [iron-sulfur] cluster | cytosol | - | L_digitata_M_contig101708_1_1 | -
Acetyl-CoA:propanoate CoA-transferase | propanoyl-CoA + (S)-lactate <-> propanoate + (S)-lactoyl-CoA | cytosol | - | L_digitata_M_contig40081_3_1 | -
cholest-4-en-3-one 26-monooxygenase | cholest-4-en-3-one + 6 a reduced ferredoxin [iron-sulfur] cluster + 5 H+ + 3 dioxygen -> (25S)-3-oxocholest-4-en-26-oate + 6 an oxidized ferredoxin [iron-sulfur] cluster + 4 H2O | cytosol | - | (L_digitata_M_contig87319_1_1) or (L_digitata_M_contig146775_1_1) or (L_digitata_M_contig132985_1_1) | -
RXN-21607 | glutaraldehyde + H2O + 2 an oxidized ferredoxin [iron-sulfur] cluster -> glutarate semialdehyde + 3 H+ + 2 a reduced ferredoxin [iron-sulfur] cluster | cytosol | - | L_digitata_M_contig101708_1_1 | -
pheophorbide-a,NADPH:oxygen oxidoreductase (biladiene-forming) | 2 a reduced ferredoxin [iron-sulfur] cluster + pheophorbide a + 2 H+ + dioxygen -> red chlorophyll catabolite + 2 an oxidized ferredoxin [iron-sulfur] cluster | cytosol | - | (L_digitata_M_contig18894_1_1) or (L_digitata_M_contig6282_7_1) or (L_digitata_M_contig40863_1_1) or (L_digitata_M_contig88755_1_1 and L_digitata_M_contig6282_7_1 and L_digitata_M_contig6282_8_1) or (L_digitata_M_contig6282_2_1 and L_digitata_M_contig6282_8_1 and L_digitata_M_contig88755_1_1 and L_digitata_M_contig18894_1_1 and L_digitata_M_contig6282_7_1) or (L_digitata_M_contig18894_1_1 and L_digitata_M_contig6282_2_1) or (L_digitata_M_contig92379_2_1 and L_digitata_M_contig82108_1_1 and L_digitata_M_contig60803_1_1 and L_digitata_M_contig3176_1_1 and L_digitata_M_contig85205_1_1 and L_digitata_M_contig79615_1_1) or (L_digitata_M_contig33448_1_1 and L_digitata_M_contig22448_1_1) or (L_digitata_M_contig88755_1_1 and L_digitata_M_contig6282_8_1) or (L_digitata_M_contig8932_2_1) or (L_digitata_M_contig22529_1_1 and L_digitata_M_contig35275_1_1 and L_digitata_M_contig46786_1_2) or (L_digitata_M_contig33448_1_1 and L_digitata_M_contig129378_1_1 and L_digitata_M_contig40863_1_1 and L_digitata_M_contig22529_1_1 and L_digitata_M_contig35275_1_1 and L_digitata_M_contig46786_1_2 and L_digitata_M_contig22448_1_1) | -
RXN-9559 | norfuraneol + formaldehyde -> 4-hydroxy-5-methyl-2-methylene-3(2H)-furanone + H2O | cytosol | - | - | -
O-succinylhomoserine lyase (methanethiol) | O-succinyl-L-homoserine + methanethiol <-> L-methionine + succinate + H+ | cytosol | - | L_digitata_M_contig58582_1_1 | -
Aminotransferase | L-tryptophan + 4-(methylsulfanyl)-2-oxobutanoate <-> (indol-3-yl)pyruvate + L-methionine | cytosol | - | (L_digitata_M_contig26813_1_1 and L_digitata_M_contig85099_1_1 and L_digitata_M_contig51544_2_1) or (L_digitata_M_contig86477_1_1) | -
L-methionine S-oxide reductase (H2O2) | hydrogen peroxide + L-methionine -> L-methionine S-oxide + H2O | cytosol | - | - | -
RXN0-7187 | L-methionine + hydrogen peroxide -> L-methionine-(S)-S-oxide + H2O | cytosol | - | - | -
L-methionine:thioredoxin-disulfide S-oxidoreductase | L-methionine-(S)-S-oxide + a reduced thioredoxin -> H2O + L-methionine + an oxidized thioredoxin | cytosol | - | (L_digitata_M_contig38987_2_1) or (L_digitata_M_contig27975_4_1) or (L_digitata_M_contig129940_1_1 and L_digitata_M_contig139784_1_1) or (L_digitata_M_contig25969_3_1) | -
RXN0-7188 | L-methionine + hydrogen peroxide -> L-methionine-(R)-S-oxide + H2O | cytosol | - | - | -
FRMsr | L-methionine-(R)-S-oxide + a reduced thioredoxin -> an oxidized thioredoxin + H2O + L-methionine | cytosol | - | L_digitata_M_contig139549_1_1 | -
RXN-21393 | menaquinone-9 + succinate -> menaquinol-9 + fumarate | cytosol | - | (L_digitata_M_contig19844_1_1) or (L_digitata_M_contig71137_1_1) or (L_digitata_M_contig38492_1_1) or (L_digitata_M_contig70260_1_1) or (L_digitata_M_contig48607_1_2 and L_digitata_M_contig41460_4_1 and L_digitata_M_contig41460_1_1 and L_digitata_M_contig119090_1_1) or (L_digitata_M_contig55097_1_1) or (L_digitata_M_contig109984_1_1 and L_digitata_M_contig142406_1_1) or (L_digitata_M_contig126334_1_1) or (L_digitata_M_contig48607_1_2 and L_digitata_M_contig41460_4_1 and L_digitata_M_contig119090_1_1) or (L_digitata_M_contig21900_1_1) or (L_digitata_M_contig41460_1_1) or (L_digitata_M_contig19844_1_1 and L_digitata_M_contig55097_2_1 and L_digitata_M_contig51649_2_1) or (L_digitata_M_contig53596_2_1 and L_digitata_M_contig119090_1_1 and L_digitata_M_contig41460_1_1 and L_digitata_M_contig135518_1_1 and L_digitata_M_contig109700_1_1 and L_digitata_M_contig21900_1_1 and L_digitata_M_contig75094_1_1 and L_digitata_M_contig41460_4_1 and L_digitata_M_contig39474_1_1 and L_digitata_M_contig55097_1_1 and L_digitata_M_contig126334_1_1 and L_digitata_M_contig48607_1_2 and L_digitata_M_contig70260_1_1) or (L_digitata_M_contig143403_1_1 and L_digitata_M_contig95714_1_1 and L_digitata_M_contig150304_1_1 and L_digitata_M_contig38492_1_1) or (L_digitata_M_contig48607_1_2) or (L_digitata_M_contig119090_1_1 and L_digitata_M_contig41460_4_1) or (L_digitata_M_contig55097_2_1 and L_digitata_M_contig51649_2_1) or (L_digitata_M_contig143403_1_1 and L_digitata_M_contig95714_1_1 and L_digitata_M_contig150304_1_1) or (L_digitata_M_contig143403_1_1) or (L_digitata_M_contig126334_1_1 and L_digitata_M_contig135518_1_1 and L_digitata_M_contig39474_1_1 and L_digitata_M_contig75094_1_1) or (L_digitata_M_contig150304_1_1) or (L_digitata_M_contig18721_4_1) or (L_digitata_M_contig92667_1_1) or (L_digitata_M_contig133948_1_1) or (L_digitata_M_contig134261_1_1) or (L_digitata_M_contig124456_1_1) or (L_digitata_M_contig103508_1_1) or (L_digitata_M_contig153080_1_1) | -
RXN-21392 | 2 menaquinol-9 [cytosol] + 4 H+ [cytosol] + dioxygen [cytosol] -> 2 menaquinone-9 [cytosol] + 4 H+ [extracellular] + 2 H2O [cytosol] | several | - | (L_digitata_M_contig146046_2_1) or (L_digitata_M_contig123293_2_1) | -
RXN-21405 | menaquinone-9 + sn-glycerol 3-phosphate -> menaquinol-9 + glycerone phosphate | cytosol | - | (L_digitata_M_contig20482_2_1 and L_digitata_M_contig7953_1_1) or (L_digitata_M_contig47275_1_1) or (L_digitata_M_contig20482_2_1) or (L_digitata_M_contig20406_1_1) or (L_digitata_M_contig7953_1_1) or (L_digitata_M_contig20482_2_1 and L_digitata_M_contig7953_1_1 and L_digitata_M_contig20406_1_1) or (L_digitata_M_contig133293_1_1 and L_digitata_M_contig83134_1_1) or (L_digitata_M_contig36718_1_1) or (L_digitata_M_contig83134_1_1) or (L_digitata_M_contig21759_2_1 and L_digitata_M_contig15976_1_1) or (L_digitata_M_contig15976_1_1) or (L_digitata_M_contig83134_1_1 and L_digitata_M_contig133293_1_1 and L_digitata_M_contig36718_1_1 and L_digitata_M_contig7953_1_1 and L_digitata_M_contig20482_2_1 and L_digitata_M_contig20406_1_1) or (L_digitata_M_contig3338_2_2) or (L_digitata_M_contig98525_1_1) or (L_digitata_M_contig147618_1_1) or (L_digitata_M_contig71863_2_1) | -
RXN-21815 | menaquinol-9 [cytosol] + nitrate [cytosol] + 2 H+ [cytosol] -> menaquinone-9 [cytosol] + 2 H+ [extracellular] + nitrite [cytosol] + H2O [cytosol] | several | - | L_digitata_M_contig119908_1_1 | -
RXN-21415 | menaquinone-9 [cytosol] + 5 H+ [cytosol] + NADH [cytosol] -> 4 H+ [extracellular] + menaquinol-9 [cytosol] + NAD+ [cytosol] | several | - | (L_digitata_M_contig375_9_1) or (L_digitata_M_contig147392_1_1) or (L_digitata_M_contig375_6_1) or (L_digitata_M_contig1129_2_1) or (L_digitata_M_contig6393_1_1) or (L_digitata_M_contig11243_1_1) or (L_digitata_M_contig1330_6_1) or (L_digitata_M_contig128639_1_1) or (L_digitata_M_contig11488_2_1) or (L_digitata_M_contig154395_1_1 and L_digitata_M_contig112190_1_1) or (L_digitata_M_contig166_1_1) or (L_digitata_M_contig112_3_1) or (L_digitata_M_contig375_2_1) or (L_digitata_M_contig1854_3_1 and L_digitata_M_contig1854_2_1 and L_digitata_M_contig148814_1_1) or (L_digitata_M_contig4651_2_1) or (L_digitata_M_contig3404_5_1) or (L_digitata_M_contig17139_1_1) or (L_digitata_M_contig1854_3_1 and L_digitata_M_contig148814_1_1) or (L_digitata_M_contig100921_3_1) or (L_digitata_M_contig71119_2_1) or (L_digitata_M_contig28153_2_1) or (L_digitata_M_contig96134_2_1 and L_digitata_M_contig127662_1_1 and L_digitata_M_contig139375_1_1) or (L_digitata_M_contig37376_1_1 and L_digitata_M_contig50604_1_1) or (L_digitata_M_contig74095_1_1) or (L_digitata_M_contig5694_2_1) or (L_digitata_M_contig149883_1_1) or (L_digitata_M_contig110102_1_1 and L_digitata_M_contig147659_1_1) or (L_digitata_M_contig46611_3_1 and L_digitata_M_contig71565_2_1) or (L_digitata_M_contig108825_2_1 and L_digitata_M_contig375_9_1) or (L_digitata_M_contig57361_2_1 and L_digitata_M_contig142435_1_1) or (L_digitata_M_contig17139_1_1 and L_digitata_M_contig90576_1_1) or (L_digitata_M_contig1854_1_1 and L_digitata_M_contig96134_1_1 and L_digitata_M_contig147392_1_1 and L_digitata_M_contig142397_1_1 and L_digitata_M_contig93034_1_1 and L_digitata_M_contig127550_1_1) or (L_digitata_M_contig137363_1_1) or (L_digitata_M_contig375_2_1 and L_digitata_M_contig151286_1_1) or (L_digitata_M_contig71863_1_1) or (L_digitata_M_contig96134_1_1) or (L_digitata_M_contig147659_2_1) or (L_digitata_M_contig120691_1_1) or (L_digitata_M_contig110353_3_1 and L_digitata_M_contig142435_2_1 and L_digitata_M_contig147659_1_1 and L_digitata_M_contig110102_1_1) or (L_digitata_M_contig1854_1_1) or (L_digitata_M_contig69472_1_1) or (L_digitata_M_contig23902_2_1 and L_digitata_M_contig16526_1_1 and L_digitata_M_contig154238_1_1 and L_digitata_M_contig112190_1_1 and L_digitata_M_contig154395_1_1) or (L_digitata_M_contig110165_1_1) or (L_digitata_M_contig92499_2_1) or (L_digitata_M_contig137541_1_1 and L_digitata_M_contig93926_1_1) or (L_digitata_M_contig46611_1_1 and L_digitata_M_contig57361_1_1) or (L_digitata_M_contig928_10_1) or (L_digitata_M_contig50604_1_1) or (L_digitata_M_contig148814_1_1) or (L_digitata_M_contig110179_1_1) or (L_digitata_M_contig16526_1_1) or (L_digitata_M_contig148425_1_1 and L_digitata_M_contig29992_2_1 and L_digitata_M_contig147659_2_1 and L_digitata_M_contig119718_1_1) or (L_digitata_M_contig83180_1_1 and L_digitata_M_contig119009_1_1 and L_digitata_M_contig8958_1_1 and L_digitata_M_contig91879_1_1 and L_digitata_M_contig11488_2_1) or (L_digitata_M_contig7726_2_1) or (L_digitata_M_contig108825_2_1) or (L_digitata_M_contig375_1_1) or (L_digitata_M_contig29992_2_1) or (L_digitata_M_contig37376_1_1) or (L_digitata_M_contig148999_1_1 and L_digitata_M_contig148998_1_1) or (L_digitata_M_contig151286_1_1) or (L_digitata_M_contig100921_3_1 and L_digitata_M_contig110179_1_1) or (L_digitata_M_contig1854_1_1 and L_digitata_M_contig96134_1_1 and L_digitata_M_contig147392_1_1 and L_digitata_M_contig142397_1_1 and L_digitata_M_contig148814_1_1 and L_digitata_M_contig1854_2_1 and L_digitata_M_contig93034_1_1 and L_digitata_M_contig127550_1_1 and L_digitata_M_contig1854_3_1) or (L_digitata_M_contig150728_1_1 and L_digitata_M_contig120691_1_1) or (L_digitata_M_contig149883_1_1 and L_digitata_M_contig93613_1_1 and L_digitata_M_contig123318_1_1 and L_digitata_M_contig71565_3_1) or (L_digitata_M_contig154395_1_1 and L_digitata_M_contig112190_1_1 and L_digitata_M_contig154238_1_1 and L_digitata_M_contig16526_1_1) or (L_digitata_M_contig154395_1_1) or (L_digitata_M_contig155718_1_1) or (L_digitata_M_contig150728_1_1) or (L_digitata_M_contig23902_2_1) or (L_digitata_M_contig29992_2_1 and L_digitata_M_contig147659_2_1) or (L_digitata_M_contig117285_2_1 and L_digitata_M_contig100921_2_1) or (L_digitata_M_contig145385_1_1) or (L_digitata_M_contig110353_2_1) or (L_digitata_M_contig8958_1_1 and L_digitata_M_contig119009_1_1 and L_digitata_M_contig91879_1_1 and L_digitata_M_contig83180_1_1) or (L_digitata_M_contig128334_1_1 and L_digitata_M_contig7726_2_1 and L_digitata_M_contig124555_1_1) or (L_digitata_M_contig1854_1_1 and L_digitata_M_contig93034_1_1 and L_digitata_M_contig127550_1_1) or (L_digitata_M_contig109623_1_1) or (L_digitata_M_contig3179_2_1) or (L_digitata_M_contig150129_1_1) or (L_digitata_M_contig93613_1_1 and L_digitata_M_contig123318_1_1) or (L_digitata_M_contig1854_3_1) or (L_digitata_M_contig123678_1_1) or (L_digitata_M_contig71565_3_1) or (L_digitata_M_contig142397_1_1) or (L_digitata_M_contig125503_1_1 and L_digitata_M_contig100302_1_1 and L_digitata_M_contig65281_1_1) or (L_digitata_M_contig154238_1_1) or (L_digitata_M_contig142435_2_1) or (L_digitata_M_contig154238_1_1 and L_digitata_M_contig16526_1_1) or (L_digitata_M_contig74311_1_1) or (L_digitata_M_contig104453_1_1) or (L_digitata_M_contig119471_1_1) or (L_digitata_M_contig102701_1_1) or (L_digitata_M_contig109809_1_1) or (L_digitata_M_contig119718_2_1) or (L_digitata_M_contig148814_2_1) or (L_digitata_M_contig129663_1_1) or (L_digitata_M_contig143542_1_1) or (L_digitata_M_contig96278_1_1) or (L_digitata_M_contig155177_1_1) or (L_digitata_M_contig150754_1_1) or (L_digitata_M_contig147179_1_1) or (L_digitata_M_contig103681_1_1) or (L_digitata_M_contig141141_1_1) or (L_digitata_M_contig129388_1_1) or (L_digitata_M_contig57361_3_1) or (L_digitata_M_contig46611_2_1) or (L_digitata_M_contig71565_1_1) or (L_digitata_M_contig132407_1_1) | -
RXN-21452 | menaquinone-9 + carbon monoxide + H2O -> menaquinol-9 + CO2 | cytosol | - | (L_digitata_M_contig94852_2_1 and L_digitata_M_contig146166_1_1) or (L_digitata_M_contig62593_1_1) or (L_digitata_M_contig95763_1_1) or (L_digitata_M_contig98858_1_1 and L_digitata_M_contig81400_3_1) or (L_digitata_M_contig41326_1_1 and L_digitata_M_contig98929_1_1) or (L_digitata_M_contig87079_1_1 and L_digitata_M_contig41755_1_1 and L_digitata_M_contig68492_1_1) or (L_digitata_M_contig58378_1_1 and L_digitata_M_contig124342_1_1 and L_digitata_M_contig127011_1_1) or (L_digitata_M_contig72572_2_1) or (L_digitata_M_contig141640_1_1 and L_digitata_M_contig62593_3_1) or (L_digitata_M_contig73233_1_1 and L_digitata_M_contig118500_1_1) or (L_digitata_M_contig125719_1_1 and L_digitata_M_contig118824_1_1) or (L_digitata_M_contig141824_1_1) or (L_digitata_M_contig97625_1_1 and L_digitata_M_contig141268_1_1) or (L_digitata_M_contig96462_1_1) or (L_digitata_M_contig119921_1_1) or (L_digitata_M_contig72572_2_1 and L_digitata_M_contig135224_1_1 and L_digitata_M_contig139935_1_1 and L_digitata_M_contig69126_2_1) or (L_digitata_M_contig135224_1_1) or (L_digitata_M_contig103894_2_1) or (L_digitata_M_contig98858_1_1 and L_digitata_M_contig95763_1_1 and L_digitata_M_contig54288_1_1 and L_digitata_M_contig118500_1_1 and L_digitata_M_contig155212_1_1 and L_digitata_M_contig73233_1_1 and L_digitata_M_contig102197_1_1 and L_digitata_M_contig39058_1_1 and L_digitata_M_contig81400_3_1) or (L_digitata_M_contig94781_2_1) or (L_digitata_M_contig41882_1_1) or (L_digitata_M_contig88837_1_1) or (L_digitata_M_contig123189_1_1) or (L_digitata_M_contig129168_1_1) or (L_digitata_M_contig138868_1_1) or (L_digitata_M_contig108015_1_1) or (L_digitata_M_contig109786_1_1) or (L_digitata_M_contig145963_2_1) or (L_digitata_M_contig135425_1_1) or (L_digitata_M_contig93333_2_1) or (L_digitata_M_contig69126_1_1) or (L_digitata_M_contig65086_1_1) or (L_digitata_M_contig72572_1_1) or (L_digitata_M_contig116269_1_1) or (L_digitata_M_contig72242_1_1) or (L_digitata_M_contig86527_1_1) or (L_digitata_M_contig136232_1_1) or (L_digitata_M_contig124588_1_1) or (L_digitata_M_contig80250_1_1) or (L_digitata_M_contig101276_1_1) or (L_digitata_M_contig123050_1_1) or (L_digitata_M_contig83733_1_1) or (L_digitata_M_contig86477_2_1) or (L_digitata_M_contig75445_2_1) or (L_digitata_M_contig121070_1_1) or (L_digitata_M_contig103684_1_1) | -
RXN-21546 | menaquinone-9 + NADH + H+ -> menaquinol-9 + NAD+ | cytosol | - | (L_digitata_M_contig6393_1_1) or (L_digitata_M_contig74095_1_1) or (L_digitata_M_contig928_10_1) or (L_digitata_M_contig17139_1_1 and L_digitata_M_contig90576_1_1) | -
ammonium-hydroxide:NADP+ oxidoreductase | nitrite + 3 NADH + 5 H+ -> ammonium + 2 H2O + 3 NAD+ | cytosol | - | (L_digitata_M_contig149899_1_1) or (L_digitata_M_contig127256_1_1) | -
RXN-19916 | D-sedoheptulose 1-phosphate <-> glycerone phosphate + D-erythrose | cytosol | - | (L_digitata_M_contig213_4_1) or (L_digitata_M_contig2532_1_1) or (L_digitata_M_contig19946_1_1 and L_digitata_M_contig90347_1_1) or (L_digitata_M_contig20458_1_1) or (L_digitata_M_contig62117_2_1) or (L_digitata_M_contig2220_3_1) or (L_digitata_M_contig46856_1_1 and L_digitata_M_contig111619_2_1 and L_digitata_M_contig35488_1_1 and L_digitata_M_contig72582_1_1 and L_digitata_M_contig121099_1_1 and L_digitata_M_contig22337_1_1) or (L_digitata_M_contig3137_1_2) or (L_digitata_M_contig2220_6_1) or (L_digitata_M_contig2874_1_2) or (L_digitata_M_contig32976_1_1 and L_digitata_M_contig19946_1_1 and L_digitata_M_contig90347_1_1) or (L_digitata_M_contig2220_3_1 and L_digitata_M_contig2220_6_1) or (L_digitata_M_contig46856_1_1 and L_digitata_M_contig111619_2_1 and L_digitata_M_contig35488_1_1 and L_digitata_M_contig72582_1_1 and L_digitata_M_contig121099_1_1) or (L_digitata_M_contig22333_1_1) or (L_digitata_M_contig90347_1_1) or (L_digitata_M_contig32976_1_1) or (L_digitata_M_contig80901_3_1 and L_digitata_M_contig123301_2_1) or (L_digitata_M_contig24243_1_1 and L_digitata_M_contig75933_1_1) or (L_digitata_M_contig22337_1_1) or (L_digitata_M_contig62117_2_1 and L_digitata_M_contig71144_1_1) | -
RXN-22643 | glutathione + fumarate -> S-(2-succinyl)-glutathione | cytosol | - | - | -
O-Succinyl-L-homoserine succinate-lyase (adding cysteine) | O-succinyl-L-homoserine + hydrogen sulfide <-> L-homocysteine + H+ + succinate | cytosol | - | L_digitata_M_contig58582_1_1 | -
S-Adenosyl-L-methionine:L-homocysteine S-methyltransferase | S-adenosyl-L-methionine + L-homocysteine -> L-methionine + S-adenosyl-L-homocysteine + H+ | cytosol | - | (L_digitata_M_contig83969_1_1) or (L_digitata_M_contig32336_3_1) or (L_digitata_M_contig23483_4_1 and L_digitata_M_contig7791_1_1) or (L_digitata_M_contig52446_2_1) or (L_digitata_M_contig7791_4_1) or (L_digitata_M_contig65547_3_1) or (L_digitata_M_contig359_6_1) or (L_digitata_M_contig7791_4_1 and L_digitata_M_contig23483_4_1 and L_digitata_M_contig7791_1_1) or (L_digitata_M_contig359_5_1 and L_digitata_M_contig6084_2_1) or (L_digitata_M_contig7791_1_1) or (L_digitata_M_contig13318_1_1 and L_digitata_M_contig67055_1_1 and L_digitata_M_contig78254_1_1 and L_digitata_M_contig38373_1_1 and L_digitata_M_contig53732_3_1 and L_digitata_M_contig66957_1_1 and L_digitata_M_contig83957_1_1 and L_digitata_M_contig53732_1_1) or (L_digitata_M_contig23483_4_1) or (L_digitata_M_contig6084_2_1) or (L_digitata_M_contig359_5_1) or (L_digitata_M_contig125497_1_1) or (L_digitata_M_contig100544_1_1) or (L_digitata_M_contig42182_1_1) or (L_digitata_M_contig76529_1_1) | -